Gut microbiome atlas model msp_1904: Glutathione metabolism
Organism: unclassified Bacteroides (metagenomic species pangenome msp_1904)
5 reactions.
The model file names no subsystems; reactions are grouped by the subsystem or pathway that their identifiers have in BiGG, VMH, KEGG or MetaCyc, so a group may be only a fragment of its pathway.

reaction | equation | compartment | EC | gene rule | PMID
Isocitrate:NADP+ oxidoreductase (decarboxylating) | NADP + Isocitrate → NADPH + CO2 + 2-Oxoglutarate | cytosol | 1.1.1.42 | - | -
glutathione hydralase (periplasmic) | H2O + GSH ⇌ L-Glutamate + Cys-Gly | cytosol | 2.3.2.2, 3.4.11.4 | - | -
membrane alanyl aminopeptidase | H2O + Cys-Gly ⇌ Glycine + L-Cysteine | cytosol | 3.4.11.2, 3.4.11.1, 3.4.11.23, 3.4.13.3 | - | -
2'-deoxyribonucleoside-diphosphate:tryparedoxin-disulfide | H2O + 2'-Deoxyribonucleoside diphosphate + Tryparedoxin disulfide → 2 H+ + Ribonucleoside diphosphate + Tryparedoxin | cytosol | 1.17.4.1 | - | -
2'-deoxyribonucleoside-diphosphate:trypanothione-disulfide | TSH + Ribonucleoside diphosphate → H2O + TSST + 2'-Deoxyribonucleoside diphosphate | cytosol | 1.17.4.1 | - | -